Pathway: RNA degradation - Ketogulonicigenium robustum
KEGG pathway kro03018
Organism: Ketogulonicigenium robustum (Prokaryotes > Bacteria > Alphaproteobacteria > Ketogulonicigenium)
The steps and any description are KEGG's general ones. This genome's genes are matched to them by orthology.
Class: Genetic Information Processing > Folding, sorting and degradation

[Genes]
nudH (BVG79_02238): putative (di)nucleoside polyphosphate hydrolase [K08311; EC 3.6.1.-]
rne (BVG79_00859): ribonuclease E [K08300; EC 3.1.26.12]
eno (BVG79_01708): enolase [K01689; EC 4.2.1.11]
pnp (BVG79_02441): polyribonucleotide nucleotidyltransferase [K00962; EC 2.7.7.8]
rhlE (BVG79_00092): ATP-dependent RNA helicase RhlE [K11927; EC 5.6.2.7]
vacB (BVG79_02239): ribonuclease R [K12573; EC 3.1.13.1]
deaD (BVG79_01267): ATP-dependent RNA helicase DeaD [K05592; EC 5.6.2.7]
recQ (BVG79_02453): ATP-dependent DNA helicase RecQ [K03654; EC 5.6.2.4]
rho (BVG79_02356): transcription termination factor Rho [K03628]
BVG79_01872: metallo-beta-lactamase family protein [K12574; EC 3.1.-.-]
dnaK (BVG79_02434): chaperone protein DnaK [K04043]
groL (BVG79_00727): chaperonin GroEL [K04077; EC 5.6.1.7]
hfq (BVG79_01167): RNA chaperone Hfq [K03666]
ppk (BVG79_00638): polyphosphate kinase [K00937; EC 2.7.4.1]
pcnB (BVG79_02334): poly(A) polymerase [K00970; EC 2.7.7.19]
